Glycogen biosynthesis in Heterodermia speciosa

Class: Glycan biosynthesis. Proteins placed by automatic annotation (unreviewed entries).

Member: glycogen(starch) synthase (EC 2.4.1.11). Genes: GSY1 (HETSPECPRED_005246, A0A8H3FLE0)
  [(1->4)-alpha-D-glucosyl](n) + UDP-alpha-D-glucose = [(1->4)-alpha-D-glucosyl](n+1) + UDP + H(+) [RHEA:18549]
Other members. Genes: GLC3 (HETSPECPRED_006614, A0A8H3FMZ1)
